Fatty acid beta-oxidation in Kingdonia uniflora

Class: Lipid metabolism. Proteins placed by automatic annotation (unreviewed entries).

Member: enoyl-CoA hydratase (EC 4.2.1.17); 3-hydroxybutyryl-CoA epimerase (EC 5.1.2.3); Delta(3)-Delta(2)-enoyl-CoA isomerase (EC 5.3.3.8). Genes: GIB67_017296 (A0A7J7N426), GIB67_025248 (A0A7J7NBT1), GIB67_003815 (A0A7J7P3U2)
  a (3S)-3-hydroxyacyl-CoA = a (2E)-enoyl-CoA + H2O [RHEA:16105]
  a 4-saturated-(3S)-3-hydroxyacyl-CoA = a (3E)-enoyl-CoA + H2O [RHEA:20724]
  (3S)-3-hydroxybutanoyl-CoA = (3R)-3-hydroxybutanoyl-CoA [RHEA:21760]
  a (3E)-enoyl-CoA = a 4-saturated (2E)-enoyl-CoA [RHEA:45228]
  a (3Z)-enoyl-CoA = a 4-saturated (2E)-enoyl-CoA [RHEA:45900]
Other members. Genes: GIB67_041828 (A0A7J7L5N0)
